Amino acid metabolism > biosynthesis > pyruvate family > pyruvate-derived amino acids > dihydroxy-acid dehydratase
Galdieria sulphuraria, MapMan bin assignment (Mercator4 X4, Ensembl Plants 39)

Identifier: 4.1.3.2.3
Parent bin: Amino acid metabolism > biosynthesis > pyruvate family > pyruvate-derived amino acids

Genes assigned to this bin (1):
- Gasu_53750 (dihydroxy-acid dehydratase)
